Tricarboxylic acid cycle in Acinetobacter qingfengensis

Class: Carbohydrate metabolism. Proteins placed by automatic annotation (unreviewed entries).

Sub-pathway: (S)-malate from fumarate
Step 1 of 1: fumarate hydratase (EC 4.2.1.2). Genes: fumC (BJI46_11795, A0A1E7RBY7)
  (S)-malate = fumarate + H2O [RHEA:12460]

Sub-pathway: oxaloacetate from (S)-malate (quinone route)
Step 1 of 1: malate dehydrogenase (quinone) (EC 1.1.5.4). Genes: mqo (BJI46_14425, A0A1E7R1R2)
  (S)-malate + a quinone = a quinol + oxaloacetate [RHEA:46012]

Sub-pathway: isocitrate from oxaloacetate
Step 1 of 2: citrate synthase (unknown stereospecificity) (EC 2.3.3.16); citrate (Si)-synthase (EC 2.3.3.1). Genes: BJI46_07940 (A0A1E7REZ2)
  oxaloacetate + acetyl-CoA + H2O = citrate + CoA + H(+) [RHEA:16845]
Step 1 of 2: citrate synthase (unknown stereospecificity) (EC 2.3.3.16); citrate (Si)-synthase (EC 2.3.3.1); 2-methylcitrate synthase (EC 2.3.3.5). Genes: BJI46_02905 (A0A1E7R9C7)
  oxaloacetate + acetyl-CoA + H2O = citrate + CoA + H(+) [RHEA:16845]
  propanoyl-CoA + oxaloacetate + H2O = (2S,3S)-2-methylcitrate + CoA + H(+) [RHEA:23780]
Step 2 of 2: aconitate hydratase (EC 4.2.1.3); 2-methylisocitrate dehydratase (EC 4.2.1.99). Genes: BJI46_14315 (A0A1E7R1U0)
  citrate = D-threo-isocitrate [RHEA:10336]
  (2S,3R)-3-hydroxybutane-1,2,3-tricarboxylate = 2-methyl-cis-aconitate + H2O [RHEA:17941]

Sub-pathway: succinate from succinyl-CoA (ligase route)
Step 1 of 1: succinate--CoA ligase (ADP-forming) (EC 6.2.1.5); succinate--CoA ligase (GDP-forming) (EC 6.2.1.4). Genes: sucD (BJI46_07990, A0A1E7REK5), sucC (BJI46_07985, A0A1E7REP0)
  succinate + ATP + CoA = succinyl-CoA + ADP + phosphate [RHEA:17661]
  GTP + succinate + CoA = succinyl-CoA + GDP + phosphate [RHEA:22120]

Not placed at a step:
Other members. Genes: BJI46_07955 (A0A1E7RF20)
